One subsystem of EMBL GEMs Polaromonas naphthalenivorans CJ2, a genome-scale metabolic model of Polaromonas naphthalenivorans CJ2: 24 reactions and 2 genes.
The model file names no subsystems; reactions are grouped by the subsystem or pathway that their identifiers have in BiGG, VMH, KEGG or MetaCyc, so a group may be only a fragment of its pathway.

1. 3 Hydroxyacyl ACPCoA Transacylase
   (R)-3-Hydroxydecanoyl-[acyl-carrier protein] + Coenzyme A <=> Acyl carrier protein + (R)-Hydroxydecanoyl-CoA  (cytosol)

2. 3 Hydroxyacyl ACPCoA Transacylase
   (R)-3-Hydroxydodecanoyl-[acyl-carrier protein] + Coenzyme A <=> Acyl carrier protein + (R)-3-Hydroxydodecanoyl-CoA  (cytosol)

3. 3 Hydroxyacyl ACPCoA Transacylase
   (R)-3-Hydroxytetradecanoyl-[acyl-carrier protein] + Coenzyme A <=> Acyl carrier protein + (R)-3-hydroxytetradecanoyl-coa  (cytosol)

4. 3 Hydroxyacyl ACPCoA Transacylase
   (R)-3-Hydroxyhexanoyl-[acyl-carrier protein] + Coenzyme A <=> Acyl carrier protein + (R)-Hydroxyhexanoyl-CoA  (cytosol)

5. 3 Hydroxyacyl ACPCoA Transacylase
   (R)-3-Hydroxyoctanoyl-[acyl-carrier protein] + Coenzyme A <=> Acyl carrier protein + (R)-Hydroxyoctanoyl-CoA  (cytosol)

6. PHAPC80
   (R)-Hydroxyoctanoyl-CoA + Medium-chain length Polyhydroxyalkanoate growing. => Coenzyme A + C8:0-Medium-chain length Polyhydroxyalkanoate.  (cytosol)
   Genes: WP_011802184.1

7. DPHAPC80
   Coenzyme A + C8:0-Medium-chain length Polyhydroxyalkanoate. => (R)-Hydroxyoctanoyl-CoA + Medium-chain length Polyhydroxyalkanoate growing.  (cytosol)

8. 3R  3 Hydroxyacyl CoANADP oxidoreductase, EC 1.1.1.36
   3-Oxooctanoyl-CoA + H+ + Nicotinamide adenine dinucleotide phosphate - reduced <=> Nicotinamide adenine dinucleotide phosphate + (R)-Hydroxyoctanoyl-CoA  (cytosol)
   Genes: WP_011802443.1

9. PHAPC100
   (R)-Hydroxydecanoyl-CoA + Medium-chain length Polyhydroxyalkanoate growing. => Coenzyme A + C10:0-Medium-chain length Polyhydroxyalkanoate.  (cytosol)
   Genes: WP_011802184.1

10. DPHAPC100
   Coenzyme A + C10:0-Medium-chain length Polyhydroxyalkanoate. => (R)-Hydroxydecanoyl-CoA + Medium-chain length Polyhydroxyalkanoate growing.  (cytosol)

11. 3R  3 Hydroxyacyl CoANADP oxidoreductase, EC 1.1.1.36
   3-Oxodecanoyl-CoA + H+ + Nicotinamide adenine dinucleotide phosphate - reduced <=> Nicotinamide adenine dinucleotide phosphate + (R)-Hydroxydecanoyl-CoA  (cytosol)
   Genes: WP_011802443.1

12. PHAPC120
   (R)-3-Hydroxydodecanoyl-CoA + Medium-chain length Polyhydroxyalkanoate growing. => Coenzyme A + C12:0-Medium-chain length Polyhydroxyalkanoate.  (cytosol)
   Genes: WP_011802184.1

13. DPHAPC120
   Coenzyme A + C12:0-Medium-chain length Polyhydroxyalkanoate. => (R)-3-Hydroxydodecanoyl-CoA + Medium-chain length Polyhydroxyalkanoate growing.  (cytosol)

14. R  Hydroxyacyl CoANADP oxidoreductase
   3-Oxododecanoyl-CoA + H+ + Nicotinamide adenine dinucleotide phosphate - reduced <=> Nicotinamide adenine dinucleotide phosphate + (R)-3-Hydroxydodecanoyl-CoA  (cytosol)
   Genes: WP_011802443.1

15. PHAPC121
   (R)-Hydroxydodecanoyl-5-en-CoA + Medium-chain length Polyhydroxyalkanoate growing. => Coenzyme A + C12:1-Medium-chain length Polyhydroxyalkanoate.  (cytosol)
   Genes: WP_011802184.1

16. DPHAPC121
   Coenzyme A + C12:1-Medium-chain length Polyhydroxyalkanoate. => (R)-Hydroxydodecanoyl-5-en-CoA + Medium-chain length Polyhydroxyalkanoate growing.  (cytosol)

17. PHAPC140
   (R)-3-hydroxytetradecanoyl-coa + Medium-chain length Polyhydroxyalkanoate growing. => Coenzyme A + C14:0-Medium-chain length Polyhydroxyalkanoate.  (cytosol)
   Genes: WP_011802184.1

18. DPHAPC140
   Coenzyme A + C14:0-Medium-chain length Polyhydroxyalkanoate. => (R)-3-hydroxytetradecanoyl-coa + Medium-chain length Polyhydroxyalkanoate growing.  (cytosol)

19. 3R  3 Hydroxyacyl CoANADP oxidoreductase, EC 1.1.1.36
   3-Oxotetradecanoyl-CoA + H+ + Nicotinamide adenine dinucleotide phosphate - reduced <=> Nicotinamide adenine dinucleotide phosphate + (R)-3-hydroxytetradecanoyl-coa  (cytosol)
   Genes: WP_011802443.1

20. PHAPC141
   (R)-3-hydroxy-cis-myristol-7-eoyl-CoA + Medium-chain length Polyhydroxyalkanoate growing. => Coenzyme A + C14:1-Medium-chain length Polyhydroxyalkanoate.  (cytosol)
   Genes: WP_011802184.1

21. DPHAPC141
   Coenzyme A + C14:1-Medium-chain length Polyhydroxyalkanoate. => (R)-3-hydroxy-cis-myristol-7-eoyl-CoA + Medium-chain length Polyhydroxyalkanoate growing.  (cytosol)

22. PHAPC60
   (R)-Hydroxyhexanoyl-CoA + Medium-chain length Polyhydroxyalkanoate growing. => Coenzyme A + C6:0-Medium-chain length Polyhydroxyalkanoate  (cytosol)
   Genes: WP_011802184.1

23. DPHAPC60
   Coenzyme A + C6:0-Medium-chain length Polyhydroxyalkanoate => (R)-Hydroxyhexanoyl-CoA + Medium-chain length Polyhydroxyalkanoate growing.  (cytosol)

24. 3R  3 Hydroxyacyl CoANADP oxidoreductase, EC 1.1.1.36
   3-Oxohexanoyl-CoA + H+ + Nicotinamide adenine dinucleotide phosphate - reduced <=> Nicotinamide adenine dinucleotide phosphate + (R)-Hydroxyhexanoyl-CoA  (cytosol)
   Genes: WP_011802443.1

Genes: WP_011802184.1, WP_011802443.1

Subsystem: PHAs Metabolism